A KEGG organism pathway
Organism: Labilibaculum antarcticum (Prokaryotes > Bacteria > Bacteroidota > Labilibaculum)
Derived from the reference map by orthology, which does not show that the pathway is active here.

[Reaction sequence 1 (genes listed for only part of it)]
Step 1: UDP-N-acetyl-alpha-D-glucosamine => UDP-3-O-(3-hydroxytetradecanoyl)-N-acetylglucosamine. (3R)-3-Hydroxytetradecanoyl-[acyl-carrier protein] + UDP-N-acetyl-alpha-D-glucosamine <=> Acyl-carrier protein + UDP-3-O-(3-hydroxytetradecanoyl)-N-acetylglucosamine (R04567, EC 2.3.1.129). Catalysed by UDP-N-acetylglucosamine acyltransferase: ALGA_2039.
Step 2: UDP-3-O-(3-hydroxytetradecanoyl)-N-acetylglucosamine => UDP-3-O-(3-hydroxytetradecanoyl)-D-glucosamine. UDP-3-O-(3-hydroxytetradecanoyl)-N-acetylglucosamine + H2O <=> UDP-3-O-(3-hydroxytetradecanoyl)-D-glucosamine + Acetate (R04587, EC 3.5.1.108). Catalysed by UDP-3-O-[3-hydroxymyristoyl] N-acetylglucosamine deacetylase / 3-hydroxyacyl-[acyl-carrier-protein] dehydratase: ALGA_2038.
Step 3: UDP-3-O-(3-hydroxytetradecanoyl)-D-glucosamine => UDP-2,3-bis(3-hydroxytetradecanoyl)glucosamine. UDP-3-O-(3-hydroxytetradecanoyl)-D-glucosamine + (3R)-3-Hydroxytetradecanoyl-[acyl-carrier protein] <=> UDP-2,3-bis(3-hydroxytetradecanoyl)glucosamine + Acyl-carrier protein (R04550, EC 2.3.1.191). Catalysed by UDP-3-O-[3-hydroxymyristoyl] glucosamine N-acyltransferase: ALGA_2037.
Step 4: UDP-2,3-bis(3-hydroxytetradecanoyl)glucosamine => Lipid X. UDP-2,3-bis(3-hydroxytetradecanoyl)glucosamine + H2O <=> UMP + Lipid X (R04549, EC 3.6.1.54). Catalysed by UDP-2,3-diacylglucosamine hydrolase: ALGA_1348.
Step 5: UDP-2,3-bis(3-hydroxytetradecanoyl)glucosamine + Lipid X => Lipid A disaccharide. UDP-2,3-bis(3-hydroxytetradecanoyl)glucosamine + Lipid X <=> UDP + Lipid A disaccharide (R04606, EC 2.4.1.182). Catalysed by lipid-A-disaccharide synthase: ALGA_2709.
Step 6: Lipid A disaccharide => 2,3,2'3'-Tetrakis(3-hydroxytetradecanoyl)-D-glucosaminyl-1,6-beta-D-glucosamine 1,4'-bisphosphate. ATP + Lipid A disaccharide <=> ADP + 2,3,2'3'-Tetrakis(3-hydroxytetradecanoyl)-D-glucosaminyl-1,6-beta-D-glucosamine 1,4'-bisphosphate (R04657, EC 2.7.1.130). Catalysed by tetraacyldisaccharide 4'-kinase: ALGA_1432.
Step 7: 2,3,2'3'-Tetrakis(3-hydroxytetradecanoyl)-D-glucosaminyl-1,6-beta-D-glucosamine 1,4'-bisphosphate => 3-Deoxy-D-manno-octulosonyl-lipid IV(A). 2,3,2'3'-Tetrakis(3-hydroxytetradecanoyl)-D-glucosaminyl-1,6-beta-D-glucosamine 1,4'-bisphosphate + CMP-3-deoxy-D-manno-octulosonate <=> 3-Deoxy-D-manno-octulosonyl-lipid IV(A) + CMP (R04658, EC 2.4.99.12). Catalysed by 3-deoxy-D-manno-octulosonic-acid transferase: ALGA_1965.
Step 8: 3-Deoxy-D-manno-octulosonyl-lipid IV(A) => KDO2-lipid IVA. 3-Deoxy-D-manno-octulosonyl-lipid IV(A) + CMP-3-deoxy-D-manno-octulosonate <=> KDO2-lipid IVA + CMP (R05074, EC 2.4.99.13). Catalysed by 3-deoxy-D-manno-octulosonic-acid transferase: ALGA_1965.
Step 9: KDO2-lipid IVA => Lauroyl-KDO2-lipid IV(A). Dodecanoyl-[acyl-carrier protein] + KDO2-lipid IVA <=> Lauroyl-KDO2-lipid IV(A) + Acyl-carrier protein (R05146, EC 2.3.1.241). Catalysed by Kdo2-lipid IVA lauroyltransferase/acyltransferase: ALGA_0993.
Step 10: Lauroyl-KDO2-lipid IV(A) => KDO2-lipid A. Reaction R05075. No gene is listed for this step.

[Further reactions]
Octadecanoyl-[acyl-carrier protein] + H. pylori KDO2-lipid IVA <=> Stearoyl-KDO2-lipid IVA + Acyl-carrier protein (R12193, EC 2.3.1.-). Catalysed by Kdo2-lipid IVA lauroyltransferase/acyltransferase: ALGA_0993.
3-Deoxy-D-manno-octulosonyl-lipid IV(A) + CMP-3-deoxy-D-manno-octulosonate <=> Di[3-deoxy-D-manno-octulosonyl]-lipid IV(A) + CMP (R06285, EC 2.4.99.13). Catalysed by 3-deoxy-D-manno-octulosonic-acid transferase: ALGA_1965.

[Other genes on the map]
ALGA_0194: hypothetical protein [K02843; EC 2.4.99.24]

The pathway described above: Lipopolysaccharide biosynthesis - Labilibaculum antarcticum
KEGG pathway mbas00540
Class: Metabolism > Glycan biosynthesis and metabolism
